Coenzyme F0 biosynthesis in Actinacidiphila alni

Class: Cofactor biosynthesis. Proteins placed by automatic annotation (unreviewed entries).

Member: 5-amino-6-(D-ribitylamino)uracil--L-tyrosine 4-hydroxyphenyl transferase (EC 2.5.1.147); 7,8-didemethyl-8-hydroxy-5-deazariboflavin synthase (EC 4.3.1.32). Genes: SAMN05216251_108282 (A0A1I2G5D7)
  5-amino-6-(D-ribitylamino)uracil + L-tyrosine + S-adenosyl-L-methionine = 5-amino-5-(4-hydroxybenzyl)-6-(D-ribitylimino)-5,6-dihydrouracil + 2-iminoacetate + 5'-deoxyadenosine + L-methionine + H(+) [RHEA:55200]
  5-amino-5-(4-hydroxybenzyl)-6-(D-ribitylimino)-5,6-dihydrouracil + S-adenosyl-L-methionine = 7,8-didemethyl-8-hydroxy-5-deazariboflavin + 5'-deoxyadenosine + L-methionine + NH4(+) + H(+) [RHEA:55204]
